Pathway: Drug metabolism - other enzymes - Pseudomonas wadenswilerensis B21-022
KEGG pathway pwd00983
Organism: Pseudomonas wadenswilerensis B21-022
Derived from the reference map by orthology, which does not show that the pathway is active here.
Only part of this genome's gene assignments is listed here.
Class: Metabolism > Xenobiotics biodegradation and metabolism

[Reactions]
* 6-Thioxanthine 5'-monophosphate => 6-Thioguanosine monophosphate. 6-Thioxanthine 5'-monophosphate + ATP + L-Glutamine + H2O <=> 6-Thioguanosine monophosphate + AMP + Diphosphate + L-Glutamate (R08244, EC 6.3.5.2). Catalysed by GMP synthase (glutamine-hydrolysing): guaA (LOY45_05160).
* Isoniazid (JP19/USP/INN) => Isonicotinoyl radical. Isoniazid + Hydrogen peroxide <=> Isonicotinoyl radical + Diimine + 2 H2O (R11906, EC 1.11.1.21). Catalysed by catalase-peroxidase: katG (LOY45_15910).
